Organism: Vanilla planifolia
Source: MapMan bin assignment (PLAZA 5.0)

Glycosylase (1):
HPP92_003851

Apurinic/apyrimidinic (AP) endonuclease activities (6):
HPP92_021433, HPP92_005447, HPP92_021415, HPP92_027094, HPP92_016888, HPP92_027095

Oxoguanine glycosylase (1):
HPP92_011391

Glycosylase (1):
HPP92_004381

Phosphatase (1):
HPP92_009836

Protein (1):
HPP92_000676

Flap structure-specific endonuclease (2):
HPP92_017212, HPP92_017311

Uracil glycosylase (2):
HPP92_022410, HPP92_027507

MapMan bin: DNA damage response > base excision repair (BER)
Identifier: 14.5
Parent bin: DNA damage response
Child terms with annotated genes: DNA damage response > base excision repair (BER) > formamidopyrimidine-DNA glycosylase (FPG1) (1); DNA damage response > base excision repair (BER) > apurinic/apyrimidinic (AP) endonuclease activities (6); DNA damage response > base excision repair (BER) > oxoguanine DNA glycosylase (OGG1) (1); DNA damage response > base excision repair (BER) > methyladenine-DNA glycosylase (MAG) (1); DNA damage response > base excision repair (BER) > DNA phosphatase (ZDP) (1); DNA damage response > base excision repair (BER) > DNA repair protein (XRCC1) (1); DNA damage response > base excision repair (BER) > flap structure-specific endonuclease (FEN1) (2); DNA damage response > base excision repair (BER) > uracil repair DNA glycosylase (UNG) (2)
